Organism: Chryseobacterium bernardetii. Proteins placed by automatic annotation (unreviewed entries).

Sub-pathway: IMP from 5-formamido-1-(5-phospho-D-ribosyl)imidazole-4-carboxamide
Step 1 of 1: IMP cyclohydrolase (EC 3.5.4.10); phosphoribosylaminoimidazolecarboxamide formyltransferase (EC 2.1.2.3). Genes: purH (EG339_14630, A0A3G6T8X2)
  IMP + H2O = 5-formamido-1-(5-phospho-D-ribosyl)imidazole-4-carboxamide [RHEA:18445]
  (6R)-10-formyltetrahydrofolate + 5-amino-1-(5-phospho-beta-D-ribosyl)imidazole-4-carboxamide = 5-formamido-1-(5-phospho-D-ribosyl)imidazole-4-carboxamide + (6S)-5,6,7,8-tetrahydrofolate [RHEA:22192]

Sub-pathway: N(1)-(5-phospho-D-ribosyl)glycinamide from 5-phospho-alpha-D-ribose 1-diphosphate
Step 1 of 2: amidophosphoribosyltransferase (EC 2.4.2.14). Genes: purF (EG339_17860, A0A3G6TEX9)
  5-phospho-beta-D-ribosylamine + L-glutamate + diphosphate = 5-phospho-alpha-D-ribose 1-diphosphate + L-glutamine + H2O [RHEA:14905]
Step 2 of 2: phosphoribosylamine--glycine ligase (EC 6.3.4.13). Genes: purD (EG339_14635, A0A3G6U7W6)
  5-phospho-beta-D-ribosylamine + glycine + ATP = N(1)-(5-phospho-beta-D-ribosyl)glycinamide + ADP + phosphate + H(+) [RHEA:17453]

Sub-pathway: N(2)-formyl-N(1)-(5-phospho-D-ribosyl)glycinamide from N(1)-(5-phospho-D-ribosyl)glycinamide (10-formyl THF route)
Step 1 of 1: phosphoribosylglycinamide formyltransferase 1 (EC 2.1.2.2). Genes: purN (EG339_14625, A0A3G6THK9)
  N(1)-(5-phospho-beta-D-ribosyl)glycinamide + (6R)-10-formyltetrahydrofolate = N(2)-formyl-N(1)-(5-phospho-beta-D-ribosyl)glycinamide + (6S)-5,6,7,8-tetrahydrofolate + H(+) [RHEA:15053]

Sub-pathway: 5-amino-1-(5-phospho-D-ribosyl)imidazole from N(2)-formyl-N(1)-(5-phospho-D-ribosyl)glycinamide
Step 2 of 2: phosphoribosylformylglycinamidine cyclo-ligase (EC 6.3.3.1). Genes: purM (EG339_14620, A0A3G6TCZ8)
  2-formamido-N(1)-(5-O-phospho-beta-D-ribosyl)acetamidine + ATP = 5-amino-1-(5-phospho-beta-D-ribosyl)imidazole + ADP + phosphate + H(+) [RHEA:23032]

Sub-pathway: 5-amino-1-(5-phospho-D-ribosyl)imidazole-4-carboxylate from 5-amino-1-(5-phospho-D-ribosyl)imidazole (N5-CAIR route)
Step 1 of 2: 5-(carboxyamino)imidazole ribonucleotide synthase (EC 6.3.4.18). Genes: purK (EG339_22795, A0A3G6TH03)
  5-amino-1-(5-phospho-beta-D-ribosyl)imidazole + hydrogencarbonate + ATP = 5-carboxyamino-1-(5-phospho-D-ribosyl)imidazole + ADP + phosphate + 2 H(+) [RHEA:19317]
Step 2 of 2: 5-(carboxyamino)imidazole ribonucleotide mutase (EC 5.4.99.18). Genes: purE (EG339_22760, A0A3G6TKM5)
  5-carboxyamino-1-(5-phospho-D-ribosyl)imidazole + H(+) = 5-amino-1-(5-phospho-D-ribosyl)imidazole-4-carboxylate [RHEA:13193]

Sub-pathway: 5-amino-1-(5-phospho-D-ribosyl)imidazole-4-carboxamide from 5-amino-1-(5-phospho-D-ribosyl)imidazole-4-carboxylate
Step 1 of 2: phosphoribosylaminoimidazolesuccinocarboxamide synthase (EC 6.3.2.6). Genes: purC (EG339_17855, A0A3G6TUB3)
  5-amino-1-(5-phospho-D-ribosyl)imidazole-4-carboxylate + L-aspartate + ATP = (2S)-2-[5-amino-1-(5-phospho-beta-D-ribosyl)imidazole-4-carboxamido]succinate + ADP + phosphate + 2 H(+) [RHEA:22628]
Step 2 of 2: adenylosuccinate lyase (EC 4.3.2.2). Genes: EG339_20585 (A0A3G6TZ47)
  (2S)-2-[5-amino-1-(5-phospho-beta-D-ribosyl)imidazole-4-carboxamido]succinate = 5-amino-1-(5-phospho-beta-D-ribosyl)imidazole-4-carboxamide + fumarate [RHEA:23920]
  N(6)-(1,2-dicarboxyethyl)-AMP = fumarate + AMP [RHEA:16853]

Pathway: IMP biosynthesis via de novo pathway (purine metabolism) in Chryseobacterium bernardetii.
